One subsystem of EMBL GEMs Lacinutrix venerupis DOK2 8, a genome-scale metabolic model of Lacinutrix venerupis DOK2 8: 92 reactions and 10 genes.
The model file names no subsystems; reactions are grouped by the subsystem or pathway that their identifiers have in BiGG, VMH, KEGG or MetaCyc, so a group may be only a fragment of its pathway.

- 2-Acyl-sn-glycero-3-phosphoethanolamine (n-C12:0) + ATP + Dodecanoate (n-C12:0) -> AMP + Phosphatidylethanolamine (didodecanoyl, n-C12:0) + Diphosphate in the cytosol. 2-acyl-glycerophospho-ethanolamine acyltransferase (n-C12:0), no gene assigned.
- 2-Acyl-sn-glycero-3-phosphoethanolamine (n-C14:0) + ATP + Tetradecanoate (n-C14:0) -> AMP + Phosphatidylethanolamine (ditetradecanoyl, n-C14:0) + Diphosphate in the cytosol. 2-acyl-glycerophospho-ethanolamine acyltransferase (n-C14:0), no gene assigned.
- 2-Acyl-sn-glycero-3-phosphoethanolamine (n-C14:1) + ATP + Tetradecenoate (n-C14:1) -> AMP + Phosphatidylethanolamine (ditetradec-7-enoyl, n-C14:1) + Diphosphate in the cytosol. 2-acyl-glycerophospho-ethanolamine acyltransferase (n-C14:1), no gene assigned.
- 2-Acyl-sn-glycero-3-phosphoethanolamine (n-C16:1) + ATP + Hexadecenoate (n-C16:1) -> AMP + Phosphatidylethanolamine (dihexadec-9enoyl, n-C16:1) + Diphosphate in the cytosol. 2-acyl-glycerophospho-ethanolamine acyltransferase (n-C16:1), no gene assigned.
- 2-Acyl-sn-glycero-3-phosphoglycerol (n-C12:0) + ATP + Dodecanoate (n-C12:0) -> AMP + Phosphatidylglycerol (didodecanoyl, n-C12:0) + Diphosphate in the cytosol. 2-acyl-glycerophospho-glycerol acyltransferase (n-C12:0), no gene assigned.
- 2-Acyl-sn-glycero-3-phosphoglycerol (n-C14:0) + ATP + Tetradecanoate (n-C14:0) -> AMP + Phosphatidylglycerol (ditetradecanoyl, n-C14:0) + Diphosphate in the cytosol. 2-acyl-glycerophospho-glycerol acyltransferase (n-C14:0), no gene assigned.
- 2-Acyl-sn-glycero-3-phosphoglycerol (n-C14:1) + ATP + Tetradecenoate (n-C14:1) -> AMP + Phosphatidylglycerol (ditetradec-7-enoyl, n-C14:1) + Diphosphate in the cytosol. 2-acyl-glycerophospho-glycerol acyltransferase (n-C14:1), no gene assigned.
- 2-Acyl-sn-glycero-3-phosphoglycerol (n-C16:1) + ATP + Hexadecenoate (n-C16:1) -> AMP + Phosphatidylglycerol (dihexadec-9-enoyl, n-C16:1) + Diphosphate in the cytosol. 2-acyl-glycerophospho-glycerol acyltransferase (n-C16:1), no gene assigned.
- 2-Acyl-sn-glycero-3-phosphoglycerol (n-C18:1) + ATP + Octadecenoate (n-C18:1) -> AMP + Phosphatidylglycerol (dioctadec-11-enoyl, n-C18:1) + Diphosphate in the cytosol. 2-acyl-glycerophospho-glycerol acyltransferase (n-C18:1), no gene assigned.
- 1,2-Diacyl-sn-glycerol (ditetradecanoyl, n-C14:0) + ATP -> ADP + H+ + 1,2-ditetradecanoyl-sn-glycerol 3-phosphate in the cytosol. Diacylglycerol kinase (n-C14:0), no gene assigned.
- CTP + H+ + 1,2-ditetradecanoyl-sn-glycerol 3-phosphate -> CDP-1,2-ditetradecanoylglycerol + Diphosphate in the cytosol. CDP-diacylglycerol synthetase (n-C14:0) (EC 2.7.7.41), encoded by WP_076733706.1.
- CDP-1,2-ditetradecanoylglycerol + Glycerol 3-phosphate -> CMP + H+ + Phosphatidylglycerophosphate (ditetradecanoyl, n-C14:0) in the cytosol. Phosphatidylglycerol synthase (n-C14:0), no gene assigned.
- 1,2-Diacyl-sn-glycerol (dihexadecanoyl, n-C16:0) + ATP -> ADP + H+ + 1,2-dihexadecanoyl-sn-glycerol 3-phosphate in the cytosol. Diacylglycerol kinase (n-C16:0) (EC 2.7.1.107), no gene assigned.
- CTP + H+ + 1,2-dihexadecanoyl-sn-glycerol 3-phosphate -> CDP-1,2-dihexadecanoylglycerol + Diphosphate in the cytosol. CDP-diacylglycerol synthetase (n-C16:0) (EC 2.7.7.41), encoded by WP_076733706.1.
- CDP-1,2-dihexadecanoylglycerol + L-Serine -> CMP + H+ + Phosphatidylserine (dihexadecanoyl, n-C16:0) in the cytosol. Phosphatidylserine syntase (n-C16:0) (EC 2.7.8.8), no gene assigned.
- H+ + Phosphatidylserine (dihexadecanoyl, n-C16:0) -> CO2 + Phosphatidylethanolamine (dihexadecanoyl, n-C16:0) in the cytosol. Phosphatidylserine decarboxylase (n-C16:0) (EC 4.1.1.65), encoded by WP_076732569.1.
- 1,2-Diacyl-sn-glycerol (dihexadec-9-enoyl, n-C16:1) + ATP -> ADP + H+ + 1,2-dihexadec-9-enoyl-sn-glycerol 3-phosphate in the cytosol. Diacylglycerol kinase (n-C16:1), no gene assigned.
- CTP + H+ + 1,2-dihexadec-9-enoyl-sn-glycerol 3-phosphate -> CDP-1,2-dihexadec-9-enoylglycerol + Diphosphate in the cytosol. CDP-diacylglycerol synthetase (n-C16:1) (EC 2.7.7.41), encoded by WP_076733706.1.
- CDP-1,2-dihexadec-9-enoylglycerol + Glycerol 3-phosphate -> CMP + H+ + Phosphatidylglycerophosphate (dihexadec-9-enoyl, n-C16:1) in the cytosol. Phosphatidylglycerol synthase (n-C16:1) (EC 2.7.8.5), no gene assigned.
- 1,2-Diacyl-sn-glycerol (dioctadec-11-enoyl, n-C18:1) + ATP -> ADP + H+ + 1,2-dioctadec-11-enoyl-sn-glycerol 3-phosphate in the cytosol. Diacylglycerol kinase (n-C18:1), no gene assigned.
- CTP + H+ + 1,2-dioctadec-11-enoyl-sn-glycerol 3-phosphate -> CDP-1,2-dioctadec-11-enoylglycerol + Diphosphate in the cytosol. CDP-diacylglycerol synthetase (n-C18:1) (EC 2.7.7.41), encoded by WP_076733706.1.
- CDP-1,2-dioctadec-11-enoylglycerol + Glycerol 3-phosphate -> CMP + H+ + Phosphatidylglycerophosphate (dioctadec-11-enoyl, n-C18:1) in the cytosol. Phosphatidylglycerol synthase (n-C18:1) (EC 2.7.8.5), no gene assigned.
- CDP-1,2-dioctadec-11-enoylglycerol + L-Serine -> CMP + H+ + Phosphatidylserine (dioctadec-11-enoyl, n-C18:1) in the cytosol. Phosphatidylserine syntase (n-C18:1) (EC 2.7.8.8), no gene assigned.
- H+ + Phosphatidylserine (dioctadec-11-enoyl, n-C18:1) -> CO2 + Phosphatidylethanolamine (dioctadec-11-enoyl, n-C18:1) in the cytosol. Phosphatidylserine decarboxylase (n-C18:1) (EC 4.1.1.65), encoded by WP_076732569.1.
- 2-Acyl-sn-glycero-3-phosphoethanolamine (n-C16:0) + H2O -> Sn-Glycero-3-phosphoethanolamine + H+ + Hexadecanoate (n-C16:0) in the cytosol. Lysophospholipase L2 (2-acylglycerophosphoethanolamine, n-C16:0) (EC 3.1.1.5), no gene assigned.
- Sn-Glycero-3-phosphoethanolamine + H2O -> Ethanolamine + Glycerol 3-phosphate + H+ in the cytosol. Glycerophosphodiester phosphodiesterase (Glycerophosphoethanolamine) (EC 3.1.4.46), encoded by WP_076732729.1 or WP_076734248.1.
- Dodecanoyl-ACP (n-C12:0ACP) + Glycerol 3-phosphate -> 1-dodecanoyl-sn-glycerol 3-phosphate + Acyl carrier protein in the cytosol. Glycerol-3-phosphate acyltransferase (C12:0) (EC 2.3.1.15), no gene assigned.
- 1-dodecanoyl-sn-glycerol 3-phosphate + Dodecanoyl-ACP (n-C12:0ACP) -> Acyl carrier protein + 1,2-didodecanoyl-sn-glycerol 3-phosphate in the cytosol. 1-tetradecanoyl-sn-glycerol 3-phosphate O-acyltransferase (n-C12:0) (EC 2.3.1.51), encoded by WP_076731666.1 or WP_076731831.1 or WP_076732803.1.
- CTP + H+ + 1,2-didodecanoyl-sn-glycerol 3-phosphate -> CDP-1,2-didodecanoylglycerol + Diphosphate in the cytosol. CDP-diacylglycerol synthetase (n-C12:0) (EC 2.7.7.41), encoded by WP_076733706.1.
- CDP-1,2-didodecanoylglycerol + Glycerol 3-phosphate -> CMP + H+ + Phosphatidylglycerophosphate (didodecanoyl, n-C12:0) in the cytosol. Phosphatidylglycerol synthase (n-C12:0) (EC 2.7.8.5), no gene assigned.
- Glycerol 3-phosphate + Myristoyl-ACP (n-C14:0ACP) -> 1-tetradecanoyl-sn-glycerol 3-phosphate + Acyl carrier protein in the cytosol. Glycerol-3-phosphate acyltransferase (C14:0) (EC 2.3.1.15), no gene assigned.
- 1-tetradecanoyl-sn-glycerol 3-phosphate + Myristoyl-ACP (n-C14:0ACP) -> Acyl carrier protein + 1,2-ditetradecanoyl-sn-glycerol 3-phosphate in the cytosol. 1-tetradecanoyl-sn-glycerol 3-phosphate O-acyltransferase (n-C14:0) (EC 2.3.1.51), encoded by WP_076731666.1 or WP_076731831.1 or WP_076732803.1.
- Glycerol 3-phosphate + Cis-tetradec-7-enoyl-[acyl-carrier protein] (n-C14:1) -> 1-tetradec-7-enoyl-sn-glycerol 3-phosphate + Acyl carrier protein in the cytosol. Glycerol-3-phosphate acyltransferase (C14:1) (EC 2.3.1.15), no gene assigned.
- 1-tetradec-7-enoyl-sn-glycerol 3-phosphate + Cis-tetradec-7-enoyl-[acyl-carrier protein] (n-C14:1) -> Acyl carrier protein + 1,2-ditetradec-7-enoyl-sn-glycerol 3-phosphate in the cytosol. 1-tetradec-7-enoyl-sn-glycerol 3-phosphate O-acyltransferase (n-C14:1) (EC 2.3.1.51), encoded by WP_076731666.1 or WP_076732803.1.
- Glycerol 3-phosphate + Palmitoyl-ACP (n-C16:0ACP) -> 1-hexadecanoyl-sn-glycerol 3-phosphate + Acyl carrier protein in the cytosol. Glycerol-3-phosphate acyltransferase (C16:0) (EC 2.3.1.15), no gene assigned.
- 1-hexadecanoyl-sn-glycerol 3-phosphate + Palmitoyl-ACP (n-C16:0ACP) -> Acyl carrier protein + 1,2-dihexadecanoyl-sn-glycerol 3-phosphate in the cytosol. 1-hexadecanoyl-sn-glycerol 3-phosphate O-acyltransferase (n-C16:0) (EC 2.3.1.51), encoded by WP_076731663.1 or WP_076731666.1 or WP_076731831.1 or WP_076732803.1.
- Glycerol 3-phosphate + Cis-hexadec-9-enoyl-[acyl-carrier protein] (n-C16:1) -> 1-hexadec-9-enoyl-sn-glycerol 3-phosphate + Acyl carrier protein in the cytosol. Glycerol-3-phosphate acyltransferase (C16:1) (EC 2.3.1.15), no gene assigned.
- 1-hexadec-9-enoyl-sn-glycerol 3-phosphate + Cis-hexadec-9-enoyl-[acyl-carrier protein] (n-C16:1) -> Acyl carrier protein + 1,2-dihexadec-9-enoyl-sn-glycerol 3-phosphate in the cytosol. 1-hexadec-7-enoyl-sn-glycerol 3-phosphate O-acyltransferase (n-C16:1) (EC 2.3.1.51), encoded by WP_076731666.1 or WP_076731831.1 or WP_076732803.1.
- Glycerol 3-phosphate + Octadecanoyl-ACP (n-C18:0ACP) -> 1-octadecanoyl-sn-glycerol 3-phosphate + Acyl carrier protein in the cytosol. Glycerol-3-phosphate acyltransferase (C18:0) (EC 2.3.1.15), no gene assigned.
- 1-octadecanoyl-sn-glycerol 3-phosphate + Octadecanoyl-ACP (n-C18:0ACP) -> Acyl carrier protein + 1,2-dioctadecanoyl-sn-glycerol 3-phosphate in the cytosol. 1-octadecanoyl-sn-glycerol 3-phosphate O-acyltransferase (n-C18:0) (EC 2.3.1.51), encoded by WP_076731666.1 or WP_076731831.1 or WP_076732803.1.
- CTP + H+ + 1,2-dioctadecanoyl-sn-glycerol 3-phosphate -> CDP-1,2-dioctadecanoylglycerol + Diphosphate in the cytosol. CDP-diacylglycerol synthetase (n-C18:0) (EC 2.7.7.41), encoded by WP_076733706.1.
- CDP-1,2-dioctadecanoylglycerol + Glycerol 3-phosphate -> CMP + H+ + Phosphatidylglycerophosphate (dioctadecanoyl, n-C18:0) in the cytosol. Phosphatidylglycerol synthase (n-C18:0) (EC 2.7.8.5), no gene assigned.
- Glycerol 3-phosphate + Cis-octadec-11-enoyl-[acyl-carrier protein] (n-C18:1) -> 1-octadec-11-enoyl-sn-glycerol 3-phosphate + Acyl carrier protein in the cytosol. Glycerol-3-phosphate acyltransferase (C18:1) (EC 2.3.1.15), no gene assigned.
- 1-octadec-11-enoyl-sn-glycerol 3-phosphate + Cis-octadec-11-enoyl-[acyl-carrier protein] (n-C18:1) -> Acyl carrier protein + 1,2-dioctadec-11-enoyl-sn-glycerol 3-phosphate in the cytosol. 1-octadec-7-enoyl-sn-glycerol 3-phosphate O-acyltransferase (n-C18:1) (EC 2.3.1.51), encoded by WP_076731666.1 or WP_076731831.1 or WP_076732803.1.
- Glycerol 3-phosphate + NAD+ <-> Dihydroxyacetone phosphate + H+ + NADH in the cytosol. Glycerol-3-phosphate dehydrogenase (NAD) (EC 1.1.1.94), encoded by WP_076731709.1.
- 2-Acyl-sn-glycero-3-phosphoglycerol (n-C16:0) + ATP + Hexadecanoate (n-C16:0) -> AMP + Phosphatidylglycerol (dihexadecanoyl, n-C16:0) + Diphosphate in the cytosol. 2-acyl-glycerophospho-glycerol acyltransferase (n-C16:0), no gene assigned.
- 2-Acyl-sn-glycero-3-phosphoglycerol (n-C18:0) + H2O -> Glycerophosphoglycerol + H+ + Octadecanoate (n-C18:0) in the cytosol. Lysophospholipase L2 (2-acylglycerophosphoglycerol, n-C18:0), no gene assigned.
- Glycerophosphoglycerol + H2O -> Glycerol + Glycerol 3-phosphate + H+ in the cytosol. Glycerophosphodiester phosphodiesterase (Glycerophosphoglycerol) (EC 3.1.4.46), encoded by WP_076732729.1 or WP_076734248.1.
- 2-Acyl-sn-glycero-3-phosphoethanolamine (n-C18:0) + ATP + Octadecanoate (n-C18:0) -> AMP + Phosphatidylethanolamine (dioctadecanoyl, n-C18:0) + Diphosphate in the cytosol. 2-acyl-glycerophospho-ethanolamine acyltransferase (n-C18:0) (EC 2.3.1.40), no gene assigned.
- 2-Acyl-sn-glycero-3-phosphoglycerol (n-C18:0) + ATP + Octadecanoate (n-C18:0) -> AMP + Phosphatidylglycerol (dioctadecanoyl, n-C18:0) + Diphosphate in the cytosol. 2-acyl-glycerophospho-glycerol acyltransferase (n-C18:0), no gene assigned.
- H2O + 1,2-dihexadecanoyl-sn-glycerol 3-phosphate -> 1,2-Diacyl-sn-glycerol (dihexadecanoyl, n-C16:0) + Phosphate in the periplasm. Phosphatidate phosphatase (periplasmic, n-C16:0) (EC 3.1.3.4), no gene assigned.
- H2O + Phosphatidylglycerophosphate (didodecanoyl, n-C12:0) -> Phosphatidylglycerol (didodecanoyl, n-C12:0) + Phosphate in the periplasm. Phosphatidylglycerol phosphate phosphatase (periplasm, n-C14:0) (EC 3.1.3.27), no gene assigned.
- H2O + Phosphatidylglycerol (didodecanoyl, n-C12:0) -> 2-Acyl-sn-glycero-3-phosphoglycerol (n-C12:0) + Dodecanoate (n-C12:0) + H+ in the periplasm. Phospholipase A1 (phosphatidylglycerol, n-C12:0) (periplasm), encoded by WP_076733752.1.
- H2O + Phosphatidylglycerol (didodecanoyl, n-C12:0) -> 1-Acyl-sn-glycero-3-phosphoglycerol (n-C12:0) + Dodecanoate (n-C12:0) + H+ in the periplasm. Phospholipase A2 (phosphatidylglycerol, n-C12:0) (periplasm), encoded by WP_076733752.1.
- 1-Acyl-sn-glycero-3-phosphoglycerol (n-C12:0) + H2O -> Dodecanoate (n-C12:0) + Glycerophosphoglycerol + H+ in the periplasm. Lysophospholipase L1 (2-acylglycerophosphoglycerol, n-C12:0) (periplasm), no gene assigned.
- H2O + Phosphatidylglycerophosphate (ditetradecanoyl, n-C14:0) -> Phosphatidylglycerol (ditetradecanoyl, n-C14:0) + Phosphate in the periplasm. Phosphatidylglycerol phosphate phosphatase (periplasm, n-C14:0), no gene assigned.
- 2 Phosphatidylglycerol (ditetradecanoyl, n-C14:0) <-> Cardiolipin (tetratetradecanoyl, n-C14:0) + Glycerol in the periplasm. Cardiolipin synthase (periplasmic, n-C14:0), no gene assigned.
- Cardiolipin (tetratetradecanoyl, n-C14:0) + H2O -> H+ + 1,2-ditetradecanoyl-sn-glycerol 3-phosphate + Phosphatidylglycerol (ditetradecanoyl, n-C14:0) in the periplasm. Cardiolipin hydrolase (periplasm, n-C14:0), no gene assigned.
- H2O + 1,2-ditetradecanoyl-sn-glycerol 3-phosphate -> 1,2-Diacyl-sn-glycerol (ditetradecanoyl, n-C14:0) + Phosphate in the periplasm. Phosphatidate phosphatase (periplasmic, n-C14:0), no gene assigned.
- H2O + 1,2-ditetradecanoyl-sn-glycerol 3-phosphate -> 1-tetradecanoyl-sn-glycerol 3-phosphate + H+ + Tetradecanoate (n-C14:0) in the periplasm. Phospholipase A2 (phosphatidate, n-C14:0) (periplasm) (EC 3.1.1.4), encoded by WP_076733752.1.
- 1-tetradecanoyl-sn-glycerol 3-phosphate + H2O -> Glycerol 3-phosphate + H+ + Tetradecanoate (n-C14:0) in the periplasm. Lysophospholipase L1 (2-acylglycerophosphotidate, n-C14:0) (periplasm) (EC 3.1.1.5), no gene assigned.
- H2O + Phosphatidylglycerol (ditetradecanoyl, n-C14:0) -> 2-Acyl-sn-glycero-3-phosphoglycerol (n-C14:0) + H+ + Tetradecanoate (n-C14:0) in the periplasm. Phospholipase A1 (phosphatidylglycerol, n-C14:0) (periplasm), encoded by WP_076733752.1.
- 2 Phosphatidylglycerol (dihexadec-9-enoyl, n-C16:1) <-> Cardiolipin (tetrahexadec-9-enoyl, n-C16:1) + Glycerol in the periplasm. Cardiolipin synthase (periplasmic, n-C16:1), no gene assigned.
- Cardiolipin (tetrahexadec-9-enoyl, n-C16:1) + H2O -> H+ + 1,2-dihexadec-9-enoyl-sn-glycerol 3-phosphate + Phosphatidylglycerol (dihexadec-9-enoyl, n-C16:1) in the periplasm. Cardiolipin hydrolase (periplasm, n-C16:1), no gene assigned.
- H2O + 1,2-dihexadec-9-enoyl-sn-glycerol 3-phosphate -> 1,2-Diacyl-sn-glycerol (dihexadec-9-enoyl, n-C16:1) + Phosphate in the periplasm. Phosphatidate phosphatase (periplasmic, n-C16:1), no gene assigned.
- H2O + 1,2-dihexadec-9-enoyl-sn-glycerol 3-phosphate -> 1-hexadec-9-enoyl-sn-glycerol 3-phosphate + H+ + Hexadecenoate (n-C16:1) in the periplasm. Phospholipase A2 (phosphatidate, n-C16:1) (periplasm), encoded by WP_076733752.1.
- 1-hexadec-9-enoyl-sn-glycerol 3-phosphate + H2O -> Glycerol 3-phosphate + H+ + Hexadecenoate (n-C16:1) in the periplasm. Lysophospholipase L1 (2-acylglycerophosphotidate, n-C16:1) (periplasm), no gene assigned.
- H2O + Phosphatidylglycerol (dihexadec-9-enoyl, n-C16:1) -> 2-Acyl-sn-glycero-3-phosphoglycerol (n-C16:1) + H+ + Hexadecenoate (n-C16:1) in the periplasm. Phospholipase A1 (phosphatidylglycerol, n-C16:1) (periplasm), encoded by WP_076733752.1.
- 2 Phosphatidylglycerol (dioctadec-11-enoyl, n-C18:1) <-> Cardiolipin (tetraoctadec-11-enoyl, n-C18:1) + Glycerol in the periplasm. Cardiolipin synthase (periplasmic, n-C18:1), no gene assigned.
- Cardiolipin (tetraoctadec-11-enoyl, n-C18:1) + H2O -> H+ + 1,2-dioctadec-11-enoyl-sn-glycerol 3-phosphate + Phosphatidylglycerol (dioctadec-11-enoyl, n-C18:1) in the periplasm. Cardiolipin hydrolase (periplasm, n-C18:1), no gene assigned.
- H2O + 1,2-dioctadec-11-enoyl-sn-glycerol 3-phosphate -> 1,2-Diacyl-sn-glycerol (dioctadec-11-enoyl, n-C18:1) + Phosphate in the periplasm. Phosphatidate phosphatase (periplasmic, n-C18:1), no gene assigned.
- H2O + 1,2-dioctadec-11-enoyl-sn-glycerol 3-phosphate -> 1-octadec-11-enoyl-sn-glycerol 3-phosphate + H+ + Octadecenoate (n-C18:1) in the periplasm. Phospholipase A2 (phosphatidate, n-C18:1) (periplasm), encoded by WP_076733752.1.
- 1-octadec-11-enoyl-sn-glycerol 3-phosphate + H2O -> Glycerol 3-phosphate + H+ + Octadecenoate (n-C18:1) in the periplasm. Lysophospholipase L1 (2-acylglycerophosphotidate, n-C18:1) (periplasm), no gene assigned.
- H2O + Phosphatidylglycerol (dioctadec-11-enoyl, n-C18:1) -> 2-Acyl-sn-glycero-3-phosphoglycerol (n-C18:1) + H+ + Octadecenoate (n-C18:1) in the periplasm. Phospholipase A1 (phosphatidylglycerol, n-C18:1) (periplasm), encoded by WP_076733752.1.
- H2O + Phosphatidylglycerophosphate (dihexadec-9-enoyl, n-C16:1) -> Phosphatidylglycerol (dihexadec-9-enoyl, n-C16:1) + Phosphate in the periplasm. Phosphatidylglycerol phosphate phosphatase (periplasm, n-C16:1) (EC 3.1.3.27), no gene assigned.
- H2O + Phosphatidylglycerophosphate (dioctadecanoyl, n-C18:0) -> Phosphatidylglycerol (dioctadecanoyl, n-C18:0) + Phosphate in the periplasm. Phosphatidylglycerol phosphate phosphatase (periplasm, n-C18:0) (EC 3.1.3.27), no gene assigned.
- H2O + Phosphatidylglycerol (dioctadecanoyl, n-C18:0) -> 2-Acyl-sn-glycero-3-phosphoglycerol (n-C18:0) + H+ + Octadecanoate (n-C18:0) in the periplasm. Phospholipase A1 (phosphatidylglycerol, n-C18:0) (periplasm), encoded by WP_076733752.1.
- H2O + Phosphatidylglycerophosphate (dioctadec-11-enoyl, n-C18:1) -> Phosphatidylglycerol (dioctadec-11-enoyl, n-C18:1) + Phosphate in the periplasm. Phosphatidylglycerol phosphate phosphatase (periplasm, n-C18:1) (EC 3.1.3.27), no gene assigned.
- H2O + Phosphatidylethanolamine (didodecanoyl, n-C12:0) -> 2-Acyl-sn-glycero-3-phosphoethanolamine (n-C12:0) + Dodecanoate (n-C12:0) + H+ in the periplasm. Phospholipase A1 (phosphatidylethanolamine, n-C12:0) (periplasm), encoded by WP_076733752.1.
- H2O + Phosphatidylethanolamine (ditetradecanoyl, n-C14:0) -> 2-Acyl-sn-glycero-3-phosphoethanolamine (n-C14:0) + H+ + Tetradecanoate (n-C14:0) in the periplasm. Phospholipase A1 (phosphatidylethanolamine, n-C14:0) (periplasm), encoded by WP_076733752.1.
- H2O + Phosphatidylethanolamine (ditetradec-7-enoyl, n-C14:1) -> 2-Acyl-sn-glycero-3-phosphoethanolamine (n-C14:1) + H+ + Tetradecenoate (n-C14:1) in the periplasm. Phospholipase A1 (phosphatidylethanolamine, n-C14:1) (periplasm), encoded by WP_076733752.1.
- H2O + Phosphatidylethanolamine (dihexadecanoyl, n-C16:0) -> 2-Acyl-sn-glycero-3-phosphoethanolamine (n-C16:0) + H+ + Hexadecanoate (n-C16:0) in the periplasm. Phospholipase A1 (phosphatidylethanolamine, n-C16:0) (periplasm) (EC 3.1.1.32), encoded by WP_076733752.1.
- H2O + Phosphatidylethanolamine (dihexadec-9enoyl, n-C16:1) -> 2-Acyl-sn-glycero-3-phosphoethanolamine (n-C16:1) + H+ + Hexadecenoate (n-C16:1) in the periplasm. Phospholipase A1 (phosphatidylethanolamine, n-C16:1) (periplasm), encoded by WP_076733752.1.
- H2O + Phosphatidylethanolamine (dioctadecanoyl, n-C18:0) -> 2-Acyl-sn-glycero-3-phosphoethanolamine (n-C18:0) + H+ + Octadecanoate (n-C18:0) in the periplasm. Phospholipase A1 (phosphatidylethanolamine, n-C18:0) (periplasm) (EC 3.1.1.32), encoded by WP_076733752.1.
- H2O + Phosphatidylglycerol (ditetradec-7-enoyl, n-C14:1) -> 2-Acyl-sn-glycero-3-phosphoglycerol (n-C14:1) + H+ + Tetradecenoate (n-C14:1) in the periplasm. Phospholipase A1 (phosphatidylglycerol, n-C14:1) (periplasm), encoded by WP_076733752.1.
- H2O + Phosphatidylglycerol (dihexadecanoyl, n-C16:0) -> 2-Acyl-sn-glycero-3-phosphoglycerol (n-C16:0) + H+ + Hexadecanoate (n-C16:0) in the periplasm. Phospholipase A1 (phosphatidylglycerol, n-C16:0) (periplasm), encoded by WP_076733752.1.
- H2O + 1,2-didodecanoyl-sn-glycerol 3-phosphate -> 1-dodecanoyl-sn-glycerol 3-phosphate + Dodecanoate (n-C12:0) + H+ in the periplasm. Phospholipase A2 (phosphatidate, n-C12:0) (periplasm) (EC 3.1.1.4), encoded by WP_076733752.1.
- 1-dodecanoyl-sn-glycerol 3-phosphate + H2O -> Dodecanoate (n-C12:0) + Glycerol 3-phosphate + H+ in the periplasm. Lysophospholipase L1 (2-acylglycerophosphotidate, n-C12:0) (periplasm) (EC 3.1.1.5), no gene assigned.
- H2O + 1,2-ditetradec-7-enoyl-sn-glycerol 3-phosphate -> 1-tetradec-7-enoyl-sn-glycerol 3-phosphate + H+ + Tetradecenoate (n-C14:1) in the periplasm. Phospholipase A2 (phosphatidate, n-C14:1) (periplasm) (EC 3.1.1.4), encoded by WP_076733752.1.
- 1-tetradec-7-enoyl-sn-glycerol 3-phosphate + H2O -> Glycerol 3-phosphate + H+ + Tetradecenoate (n-C14:1) in the periplasm. Lysophospholipase L1 (2-acylglycerophosphotidate, n-C14:1) (periplasm) (EC 3.1.1.5), no gene assigned.
- H2O + 1,2-dioctadecanoyl-sn-glycerol 3-phosphate -> 1-octadecanoyl-sn-glycerol 3-phosphate + H+ + Octadecanoate (n-C18:0) in the periplasm. Phospholipase A2 (phosphatidate, n-C18:0) (periplasm) (EC 3.1.1.4), encoded by WP_076733752.1.
- 1-octadecanoyl-sn-glycerol 3-phosphate + H2O -> Glycerol 3-phosphate + H+ + Octadecanoate (n-C18:0) in the periplasm. Lysophospholipase L1 (2-acylglycerophosphotidate, n-C18:0) (periplasm) (EC 3.1.1.5), no gene assigned.

Genes: WP_076731666.1, WP_076731831.1, WP_076732803.1, WP_076731663.1, WP_076733706.1, WP_076731709.1, WP_076732729.1, WP_076734248.1, WP_076733752.1, WP_076732569.1

Subsystem: Glycerophospholipid metabolism